Organism: Cicer arietinum

Inferred computationally, by protein orthology, from the curated rice pathway; names of forms and residue numbers follow that pathway's proteins.

Steps, following the curated links (steps without a link are placed after those that make their inputs):

1. Expression of Hd1 under short day photoperiod
Outputs: Homologues of Hd1
Compartment: nucleoplasm
Where:
  Homologues of Hd1 = any of Ca_09110, Ca_22148, Ca_03275, Ca_01694
Leads to: step 2

2. Expression of Ghd8 under short day photoperiod
Outputs: Ca_12013
Compartment: nucleoplasm
Positive regulators: Homologues of Hd1

3. Expression of Hd3a under short day photoperiod
Outputs: Ca_19141
Compartment: nucleoplasm
Positive regulators: Hd1:HAL3
Inhibited by: Homologues of Hd1 | Ehd1:RR1 heterodimer
Where:
  Hd1:HAL3 = complex of Homologues of HAL3, Homologues of Hd1
  Homologues of HAL3 = any of Ca_19579, Ca_20409
  Ehd1:RR1 heterodimer = complex of Homologues of Phosphorylated Ehd1 at Asp-63, Ghost homologue of Phosphorylated RR1 at Asp-63
  Homologues of Phosphorylated Ehd1 at Asp-63 = any of phospho-Ca_15151, phospho-Ca_24473, phospho-Ca_26464, phospho-Ca_26465, phospho-Ca_26462, phospho-Ca_23740, phospho-Ca_21939, phospho-Ca_24482, phospho-Ca_24514
  phospho-Ca_15151: with phosphorylated residue
  phospho-Ca_24473: with phosphorylated residue
  phospho-Ca_26464: with phosphorylated residue
  phospho-Ca_26465: with phosphorylated residue
  phospho-Ca_26462: with phosphorylated residue
  phospho-Ca_23740: with phosphorylated residue
  phospho-Ca_21939: with phosphorylated residue
  phospho-Ca_24482: with phosphorylated residue
  phospho-Ca_24514: with phosphorylated residue

4. Expression of MADS51 under short day photoperiod
Outputs: Homologues of MADS51
Compartment: nucleoplasm
Where:
  Homologues of MADS51 = any of Ca_14956, Ca_16423, Ca_24651

5. Expression of Ehd1 under short day photoperiod
Outputs: Homologues of Ehd1
Compartment: nucleoplasm
Positive regulators: Ca_12013 | Homologues of MADS51 | Homologues of Ehd2
Where:
  Homologues of Ehd1 = any of Ca_15151, Ca_24473, Ca_26464, Ca_26465, Ca_26462, Ca_23740, Ca_21939, Ca_24482, Ca_24514
  Homologues of Ehd2 = any of Ca_12706, Ca_09558

6. Phosphorylation of Ehd1
Reaction: Homologues of Ehd1 + ATP → Homologues of Phosphorylated Ehd1 at Asp-63 + ADP
Compartment: nucleoplasm

7. Homodimerization of phosphorylated Ehd1
Reaction: 2 Homologues of Phosphorylated Ehd1 at Asp-63 → Ehd1 homodimer
Compartment: nucleoplasm
Where:
  Ehd1 homodimer = complex of 2 Homologues of Phosphorylated Ehd1 at Asp-63

8. Expression of RFT1 under short day photoperiod
Outputs: Ca_19141
Compartment: nucleoplasm
Positive regulators: Ehd1 homodimer

Members (22): Ca_01694, Ca_03275, Ca_09110, Ca_09558, Ca_12013, Ca_12706, Ca_14956, Ca_15151, Ca_16423, Ca_19141, Ca_19579, Ca_20409, Ca_21939, Ca_22148, Ca_23740, Ca_24473, Ca_24482, Ca_24514, Ca_24651, Ca_26462, Ca_26464, Ca_26465

Name of the pathway: Short day regulated expression of florigens
Plant Reactome R-CAR-8934108; GO: inflorescence development (GO:0010229)

Part of: Inflorescence development